MapMan bin: Photosynthesis > photophosphorylation > photosystem II > LHC-II complex > component LHCb1/2/3
Species: Arabidopsis thaliana
Database: MapMan bin assignment (PLAZA 5.0)
Identifier: 1.1.1.1.1
Parent bin: Photosynthesis > photophosphorylation > photosystem II > LHC-II complex

Genes assigned to this bin (9):
- LHB1B1 (light-harvesting chlorophyll-protein complex II subunit B1)
- CAB1 (chlorophyll A/B binding protein 1)
- LHB1B2 (photosystem II light harvesting complex protein B1B2)
- LHCB3 (light-harvesting chlorophyll B-binding protein 3)
- LHCB2.2 (photosystem II light harvesting complex protein 2.2)
- CAB2 (chlorophyll A/B-binding protein 2)
- CAB3 (chlorophyll A/B binding protein 3)
- LHCB2.3 (photosystem II light harvesting complex protein 2.3)
- LHCB2.1 (photosystem II light harvesting complex protein 2.1)
